Limonene and pinene degradation - Nocardia huaxiensis
KEGG pathway nhu00903
Organism: Nocardia huaxiensis (Prokaryotes > Bacteria > Actinomycetota > Nocardia)
Derived from the reference map by orthology, which does not show that the pathway is active here.
Class: Metabolism > Metabolism of terpenoids and polyketides

[Reactions]
  Perillyl aldehyde => Perillic acid. Perillyl aldehyde + H2O + NAD+ <=> Perillic acid + NADH + H+ (R06366, EC 1.2.1.3). Catalysed by aldehyde dehydrogenase (NAD+): H0264_00240, H0264_02950.
  (R)-Limonene => Limonene-1,2-epoxide. (R)-Limonene + NADH + Oxygen + H+ <=> Limonene-1,2-epoxide + NAD+ + H2O (R06398, EC 1.14.13.107). Catalysed by limonene 1,2-monooxygenase: H0264_34215.
  Limonene-1,2-epoxide => Limonene-1,2-diol. Limonene-1,2-epoxide + H2O <=> Limonene-1,2-diol (R05784, EC 3.3.2.8). Catalysed by limonene-1,2-epoxide hydrolase: H0264_11115, H0264_32905.
  (S)-Limonene => (4S)-Limonene-1,2-epoxide. (S)-Limonene + NADH + H+ + Oxygen <=> (4S)-Limonene-1,2-epoxide + NAD+ + H2O (R09385, EC 1.14.13.107). Catalysed by limonene 1,2-monooxygenase: H0264_34215.
  (4S)-Limonene-1,2-epoxide => (1R,2R,4S)-Limonene-1,2-diol. (4S)-Limonene-1,2-epoxide + H2O <=> (1R,2R,4S)-Limonene-1,2-diol (R09387, EC 3.3.2.8). Catalysed by limonene-1,2-epoxide hydrolase: H0264_11115, H0264_32905.
  (S)-Limonene => (4S)-Limonene-1,2-epoxide. (S)-Limonene + NADPH + Oxygen + H+ <=> (4S)-Limonene-1,2-epoxide + NADP+ + H2O (R09389, EC 1.14.13.107). Catalysed by limonene 1,2-monooxygenase: H0264_34215.
  (R)-Limonene => Limonene-1,2-epoxide. (R)-Limonene + NADPH + Oxygen + H+ <=> Limonene-1,2-epoxide + NADP+ + H2O (R09393, EC 1.14.13.107). Catalysed by limonene 1,2-monooxygenase: H0264_34215.
